GMP biosynthesis in Thermodesulfatator indicus DSM 15286

Class: Purine metabolism. Proteins placed by automatic annotation (unreviewed entries).

Sub-pathway: GMP from XMP (L-Gln route)
Step 1 of 1: GMP synthase (glutamine-hydrolyzing) (EC 6.3.5.2). Genes: guaA (Thein_1566, F8AAK1)
  XMP + L-glutamine + ATP + H2O = GMP + L-glutamate + AMP + diphosphate + 2 H(+) [RHEA:11680]
